Pathway: Thiamine metabolism - Jannaschia sp. CCS1
KEGG pathway jan00730
Organism: Jannaschia sp. CCS1 (Prokaryotes > Bacteria > Alphaproteobacteria > Jannaschia)
Projected from a reference pathway through KEGG orthologs, so not all of it need apply to this organism.
Class: Metabolism > Metabolism of cofactors and vitamins

Reactions
4-Amino-5-hydroxymethyl-2-methylpyrimidine diphosphate + 2-(2-Carboxy-4-methylthiazol-5-yl)ethyl phosphate => Thiamin monophosphate. 4-Amino-5-hydroxymethyl-2-methylpyrimidine diphosphate + 2-(2-Carboxy-4-methylthiazol-5-yl)ethyl phosphate <=> Thiamin monophosphate + Diphosphate + CO2 (R10712, EC 2.5.1.3). Catalysed by thiamine-phosphate pyrophosphorylase: Jann_2434.
Glycine => Iminoglycine. Glycine + Oxygen <=> Iminoglycine + Hydrogen peroxide (R07463, EC 1.4.3.19). Catalysed by glycine oxidase: Jann_0139.
Thiamin monophosphate => Thiamine. Thiamin monophosphate + H2O <=> Thiamine + Orthophosphate (R02135, EC 3.1.3.100). Catalysed by ribosome biogenesis GTPase / thiamine phosphate phosphatase: Jann_3872.
Thiamine => Thiamin diphosphate. ATP + Thiamine <=> AMP + Thiamin diphosphate (R00619, EC 2.7.6.2). Catalysed by thiamine pyrophosphokinase: Jann_3176.
4-Amino-5-hydroxymethyl-2-methylpyrimidine diphosphate + 4-Methyl-5-(2-phosphooxyethyl)thiazole => Thiamin monophosphate. 4-Amino-5-hydroxymethyl-2-methylpyrimidine diphosphate + 4-Methyl-5-(2-phosphooxyethyl)thiazole <=> Diphosphate + Thiamin monophosphate (R03223, EC 2.5.1.3). Catalysed by thiamine-phosphate pyrophosphorylase: Jann_2434.
Thiamin diphosphate => Thiamin monophosphate. Thiamin diphosphate + H2O <=> Thiamin monophosphate + Orthophosphate (R00615, EC 3.6.1.-). Catalysed by ribosome biogenesis GTPase / thiamine phosphate phosphatase: Jann_3872.
Thiamin diphosphate => Thiamin triphosphate. Thiamin diphosphate + ADP <=> Thiamin triphosphate + AMP (R11319, EC 2.7.4.3). Catalysed by adenylate kinase: Jann_0613.
D-Glyceraldehyde 3-phosphate + Pyruvate => 1-Deoxy-D-xylulose 5-phosphate. Pyruvate + D-Glyceraldehyde 3-phosphate <=> 1-Deoxy-D-xylulose 5-phosphate + CO2 (R05636, EC 2.2.1.7). Catalysed by 1-deoxy-D-xylulose-5-phosphate synthase: Jann_0088, dxs (Jann_0170).
[Enzyme]-cysteine + L-Cysteine => [Enzyme]-S-sulfanylcysteine. [Enzyme]-cysteine + L-Cysteine <=> [Enzyme]-S-sulfanylcysteine + L-Alanine (R07460, EC 2.8.1.7). Catalysed by cysteine desulfurase: Jann_2365.

Compounds on the reference map, across all species
NAD+; Pyridoxal phosphate; Pyruvate; Glycine; Thiamin diphosphate; L-Tyrosine; L-Cysteine; D-Glyceraldehyde 3-phosphate; Thiamine; Thiamin monophosphate; 4-Amino-5-hydroxymethyl-2-methylpyrimidine; Thiamine acetic acid; Thiamin triphosphate; Aminoimidazole ribotide; 5-(2-Hydroxyethyl)-4-methylthiazole; 4-Methyl-5-(2-phosphooxyethyl)thiazole; 4-Amino-2-methyl-5-(phosphooxymethyl)pyrimidine; 4-Amino-5-hydroxymethyl-2-methylpyrimidine diphosphate; Thiamine aldehyde; 1-Deoxy-D-xylulose 5-phosphate; Iminoglycine; Sulfur-carrier protein; [Enzyme]-cysteine; [Enzyme]-S-sulfanylcysteine; Adenylyl-[sulfur-carrier protein]; Thiocarboxy-[sulfur-carrier protein]; N-Formyl-4-amino-5-aminomethyl-2-methylpyrimidine; 2-[(2R,5Z)-2-Carboxy-4-methylthiazol-5(2H)-ylidene]ethyl phosphate; 2-(2-Carboxy-4-methylthiazol-5-yl)ethyl phosphate; 4-Amino-5-aminomethyl-2-methylpyrimidine; ADP-5-ethyl-4-methylthiazole-2-carboxylate

Related pathways
Glycolysis / Gluconeogenesis; Purine metabolism; Glycine, serine and threonine metabolism; Cysteine and methionine metabolism; Phenylalanine, tyrosine and tryptophan biosynthesis; Vitamin B6 metabolism
